Pathway: D-Amino acid metabolism - Tardiphaga alba
KEGG pathway talz00470
Organism: Tardiphaga alba (Prokaryotes > Bacteria > Alphaproteobacteria > Tardiphaga)
The steps and any description are KEGG's general ones. This genome's genes are matched to them by orthology.
Class: Metabolism > Metabolism of other amino acids

## Reactions
* 1-Pyrroline-4-hydroxy-2-carboxylate => 2,5-Dioxopentanoate. 1-Pyrroline-4-hydroxy-2-carboxylate + H2O <=> 2,5-Dioxopentanoate + Ammonia (R02280, EC 3.5.4.22). Catalysed by 1-pyrroline-4-hydroxy-2-carboxylate deaminase: RPMA_04975.
* D-Ornithine <=> 5-Amino-2-oxopentanoic acid. D-Ornithine + 2-Oxo acid <=> 5-Amino-2-oxopentanoic acid + D-Amino acid (R02459, EC 2.6.1.21). Catalysed by D-alanine transaminase: RPMA_14850.
* D-Arginine <=> 5-Guanidino-2-oxopentanoate. D-Arginine + 2-Oxo acid <=> 5-Guanidino-2-oxopentanoate + D-Amino acid (R02924, EC 2.6.1.21). Catalysed by D-alanine transaminase: RPMA_14850.
* L-Alanine <=> D-Alanine (R00401, EC 5.1.1.1). Catalysed by alanine racemase: alr (RPMA_02555), alr (RPMA_13210).
* D-Alanine <=> Pyruvate. D-Alanine + 2-Oxoglutarate <=> Pyruvate + D-Glutamate (R01148, EC 2.6.1.21). Catalysed by D-alanine transaminase: RPMA_14850.
* D-Alanine => D-Alanyl-D-alanine. ATP + 2 D-Alanine <=> ADP + Orthophosphate + D-Alanyl-D-alanine (R01150, EC 6.3.2.4). Catalysed by D-alanine-D-alanine ligase: RPMA_09175.
* D-Alanine <=> Pyruvate. D-Amino acid + Pyruvate <=> 2-Oxo acid + D-Alanine (R01344, EC 2.6.1.21). Catalysed by D-alanine transaminase: RPMA_14850.
* D-Glutamine => D-Glutamate. D-Glutamine + H2O <=> D-Glutamate + Ammonia (R01579, EC 3.5.1.2). Catalysed by glutaminase: RPMA_14290; phosphoribosylformylglycinamidine synthase subunit PurQ / glutaminase: purQ (RPMA_19820).
* D-Glutamate => UDP-N-acetylmuramoyl-L-alanyl-D-glutamate. ATP + UDP-N-acetylmuramoyl-L-alanine + D-Glutamate <=> ADP + Orthophosphate + UDP-N-acetylmuramoyl-L-alanyl-D-glutamate (R02783, EC 6.3.2.9). Catalysed by UDP-N-acetylmuramoylalanine--D-glutamate ligase: RPMA_09135.
* N-Acetyl-D-glutamate <=> N-Acetyl-L-glutamate (R13097, EC 5.1.1.25). Catalysed by L-Ala-D/L-Glu epimerase / N-acetyl-D-glutamate racemase: RPMA_20815.
* L-Glutamate <=> D-Glutamate (R00260, EC 5.1.1.3). Catalysed by glutamate racemase: RPMA_19670.
* D-Phenylalanine => Phenylpyruvate. D-Phenylalanine + H2O + Quinone <=> Phenylpyruvate + Ammonia + Hydroquinone (R01374, EC 1.4.5.1). Catalysed by D-amino-acid dehydrogenase: RPMA_02560.
* D-Phenylalanine <=> Phenylpyruvate. D-Phenylalanine + 2-Oxoglutarate <=> Phenylpyruvate + D-Glutamate (R01582, EC 2.6.1.21). Catalysed by D-alanine transaminase: RPMA_14850.
* LL-2,6-Diaminoheptanedioate <=> meso-2,6-Diaminoheptanedioate (R02735, EC 5.1.1.7). Catalysed by diaminopimelate epimerase: RPMA_01725.
* meso-2,6-Diaminoheptanedioate => L-Lysine. meso-2,6-Diaminoheptanedioate <=> L-Lysine + CO2 (R00451, EC 4.1.1.20). Catalysed by diaminopimelate decarboxylase: lysA (RPMA_04320), RPMA_06650.
* D-Lysine => 6-Amino-2-oxohexanoate. D-Lysine + 2-Oxo acid <=> 6-Amino-2-oxohexanoate + D-Amino acid (R02851, EC 2.6.1.21). Catalysed by D-alanine transaminase: RPMA_14850.
